Organism: Pantoea agglomerans. Proteins placed by automatic annotation (unreviewed entries).

Member: aldose 1-epimerase (EC 5.1.3.3). Genes: galM (NCTC9381_03739, A0A379AJT2)
  alpha-D-glucose = beta-D-glucose [RHEA:10264]

Pathway: hexose metabolism (carbohydrate metabolism) in Pantoea agglomerans.
